FMN biosynthesis in Collinsella stercoris DSM 13279

Class: Cofactor biosynthesis. Proteins placed by automatic annotation (unreviewed entries).

Sub-pathway: FMN from riboflavin (ATP route)
Step 1 of 1: riboflavin kinase (EC 2.7.1.26); FAD synthase (EC 2.7.7.2). Genes: ribF (COLSTE_01856, B6GCN2)
  riboflavin + ATP = FMN + ADP + H(+) [RHEA:14357]
  FMN + ATP + H(+) = FAD + diphosphate [RHEA:17237]
